Glyoxylate and dicarboxylate metabolism - Nitrosopumilus adriaticus
KEGG pathway nin00630
Organism: Nitrosopumilus adriaticus (Prokaryotes > Archaea > Nitrososphaerota > Nitrosopumilus)
Derived from the reference map by orthology, which does not show that the pathway is active here.
Class: Metabolism > Carbohydrate metabolism

[Glyoxylate cycle (module M00012, partly present)]
(1) Acetyl-CoA + Oxaloacetate <=> Citrate. Citrate + CoA <=> Acetyl-CoA + H2O + Oxaloacetate (R00351, EC 2.3.3.1, 2.3.3.5). Catalysed by citrate synthase: gltA (NADRNF5_0840).
(2) Citrate <=> cis-Aconitate. Citrate <=> cis-Aconitate + H2O (R01325, EC 4.2.1.3). Catalysed by aconitate hydratase: aco (NADRNF5_0415).
(3) cis-Aconitate <=> Isocitrate. Isocitrate <=> cis-Aconitate + H2O (R01900, EC 4.2.1.3). Catalysed by aconitate hydratase: aco.
(4) Isocitrate => Glyoxylate. Reaction R00479. No gene is listed for this step.
(5) Acetyl-CoA + Glyoxylate => (S)-Malate. Reaction R00472 or R00473 then R10612. No gene is listed for this step.
(6) (S)-Malate <=> Oxaloacetate. (S)-Malate + NAD+ <=> Oxaloacetate + NADH + H+ (R00342, EC 1.1.1.37). Catalysed by malate dehydrogenase: NADRNF5_1476, mdh (NADRNF5_1914).

[Propanoyl-CoA metabolism, propanoyl-CoA => succinyl-CoA (module M00741, partly present)]
(1) Propanoyl-CoA => (S)-Methylmalonyl-CoA. Reaction R01859. No gene is listed for this step.
(2) (S)-Methylmalonyl-CoA => (R)-Methylmalonyl-CoA. (R)-Methylmalonyl-CoA <=> (S)-Methylmalonyl-CoA (R02765, EC 5.1.99.1). Catalysed by methylmalonyl-CoA/ethylmalonyl-CoA epimerase: NADRNF5_1020.
(3) (R)-Methylmalonyl-CoA <=> Succinyl-CoA (R00833, EC 5.4.99.2). Catalysed by methylmalonyl-CoA mutase, N-terminal domain: mut (NADRNF5_1017); methylmalonyl-CoA mutase, C-terminal domain: NADRNF5_1006.

[Further reactions]
* Acetyl-CoA => Acetoacetyl-CoA. 2 Acetyl-CoA <=> CoA + Acetoacetyl-CoA (R00238, EC 2.3.1.9). Catalysed by acetyl-CoA C-acetyltransferase: NADRNF5_0249, NADRNF5_1222.
* (2S)-Ethylmalonyl-CoA <=> (2R)-Ethylmalonyl-CoA (R09979, EC 5.1.99.1). Catalysed by methylmalonyl-CoA/ethylmalonyl-CoA epimerase: NADRNF5_1020.
* 2-Phosphoglycolate => Glycolate. 2-Phosphoglycolate + H2O <=> Glycolate + Orthophosphate (R01334, EC 3.1.3.18). Catalysed by phosphoglycolate phosphatase: NADRNF5_1465.
* Glycolate + Oxygen <=> Glyoxylate + Hydrogen peroxide (R00475, EC 1.1.3.15). Catalysed by glycolate dehydrogenase FAD-linked subunit: NADRNF5_1396.
* Glyoxylate + L-Glutamate => 2-Oxoglutarate + Glycine. Glycine + 2-Oxoglutarate <=> Glyoxylate + L-Glutamate (R00372, EC 2.6.1.-). Catalysed by glyoxylate aminotransferase: NADRNF5_2103.
* Glyoxylate => Glycine. L-Alanine + Glyoxylate <=> Pyruvate + Glycine (R00369, EC 2.6.1.-). Catalysed by glyoxylate aminotransferase: NADRNF5_2103.
* Glycine => L-Serine. 5,10-Methylenetetrahydrofolate + Glycine + H2O <=> Tetrahydrofolate + L-Serine (R00945, EC 2.1.2.1). Catalysed by glycine hydroxymethyltransferase: glyA (NADRNF5_0074).
* Hydroxypyruvate => D-Glycerate. D-Glycerate + NAD+ <=> Hydroxypyruvate + NADH + H+ (R01388, EC 1.1.1.26). Catalysed by glyoxylate reductase: NADRNF5_1764.
* Glycolate => Glyoxylate. Glycolate + Acceptor <=> Glyoxylate + Reduced acceptor (R00476, EC 1.1.99.14). Catalysed by glycolate dehydrogenase FAD-linked subunit: NADRNF5_1396.
* Glycolate <=> Glyoxylate. Glycolate + NAD+ <=> Glyoxylate + NADH + H+ (R00717, EC 1.1.1.26). Catalysed by glyoxylate reductase: NADRNF5_1764.
* L-Glutamate => L-Glutamine. ATP + L-Glutamate + Ammonia <=> ADP + Orthophosphate + L-Glutamine (R00253, EC 6.3.1.2). Catalysed by glutamine synthetase: glnA (NADRNF5_0077), glnA (NADRNF5_0529).
* D-Glycerate => 2-Phospho-D-glycerate. D-Glycerate + ATP <=> 2-Phospho-D-glycerate + ADP (R08572, EC 2.7.1.165). Catalysed by glycerate 2-kinase: NADRNF5_0777.
* Acetate => Acetyl-CoA. ATP + Acetate + CoA <=> AMP + Diphosphate + Acetyl-CoA (R00235, EC 6.2.1.1). Catalysed by acetyl-CoA synthetase: NADRNF5_1187, acsA (NADRNF5_1440).
* N-Formylderivatives => Formate. 10-Formyltetrahydrofolate + H2O <=> Formate + Tetrahydrofolate (R00944, EC 3.5.1.10). Catalysed by formyltetrahydrofolate deformylase: NADRNF5_2037.

[Compounds on the reference map, across all species]
Oxygen; CO2; Ammonia; Pyruvate; Acetyl-CoA; L-Glutamate; 2-Oxoglutarate; Hydrogen peroxide; Acetate; Oxaloacetate; Glycine; Succinate; Glyoxylate; Formate; L-Glutamine; L-Serine; Succinyl-CoA; Propanoyl-CoA; Glycerone phosphate; Butanoyl-CoA; (S)-Malate; Citrate; Glycolate; Hydroxypyruvate; 3-Phospho-D-glycerate; Oxalate; D-Glycerate; Glycolaldehyde; Isocitrate; Oxalyl-CoA; Acetoacetyl-CoA; cis-Aconitate; meso-Tartaric acid; 2-Phospho-D-glycerate; (S)-Methylmalonyl-CoA; Formyl-CoA; Crotonoyl-CoA; Pentanoyl-CoA; (R,R)-Tartaric acid; Dihydroxyfumarate; 2-Phosphoglycolate; 4-Hydroxy-2-oxoglutarate; 2-Hydroxy-3-oxopropanoate; D-Ribulose 1,5-bisphosphate; (R)-Methylmalonyl-CoA; Ethylene glycol; Mesaconate; 3-Ethylmalate; 3-Oxalomalate; 3-Propylmalate; Formyl phosphate; 2-Hydroxy-3-oxoadipate; 2-Hydroxy-3-oxosuccinate; trans-2,3-Epoxysuccinate; (R)-3-Hydroxybutanoyl-CoA; L-threo-3-Methylaspartate; L-Malyl-CoA; L-erythro-3-Methylmalyl-CoA; 2-Methylfumaryl-CoA; N-Formylderivatives; (2S)-Ethylmalonyl-CoA; (2S)-Methylsuccinyl-CoA; (2R)-Ethylmalonyl-CoA; D-Ribulose 1-phosphate

[Related pathways]
* Glycolysis / Gluconeogenesis; Citrate cycle (TCA cycle); Pentose phosphate pathway; Fatty acid degradation; Purine metabolism; Alanine, aspartate and glutamate metabolism; Glycine, serine and threonine metabolism; Pyruvate metabolism; Carbon fixation by Calvin cycle; Vitamin B6 metabolism; Nitrogen metabolism
